Pathway: D-Amino acid metabolism - Maribellus comscasis
KEGG pathway mcos00470
Organism: Maribellus comscasis (Prokaryotes > Bacteria > Bacteroidota > Maribellus)
Genes are placed on KEGG's reference pathway by orthology. The organism may not use every step.
Class: Metabolism > Metabolism of other amino acids

Hydroxyproline degradation, trans-4-hydroxy-L-proline => 2-oxoglutarate (module M00948, partly present)
(1) Hydroxyproline <=> cis-4-Hydroxy-D-proline (R03296, EC 5.1.1.8). Catalysed by 4-hydroxyproline epimerase: GM418_07485.
(2) cis-4-Hydroxy-D-proline => 1-Pyrroline-4-hydroxy-2-carboxylate. Reaction R11428. No gene is listed for this step.
(3) 1-Pyrroline-4-hydroxy-2-carboxylate => 2,5-Dioxopentanoate. 1-Pyrroline-4-hydroxy-2-carboxylate + H2O <=> 2,5-Dioxopentanoate + Ammonia (R02280, EC 3.5.4.22). Catalysed by 1-pyrroline-4-hydroxy-2-carboxylate deaminase: GM418_07495.
(4) 2,5-Dioxopentanoate => 2-Oxoglutarate. 2,5-Dioxopentanoate + NADP+ + H2O <=> 2-Oxoglutarate + NADPH + H+ (R00264, EC 1.2.1.26). Catalysed by 2,5-dioxopentanoate dehydrogenase: GM418_07490.

Further reactions
D-Ornithine <=> 5-Amino-2-oxopentanoic acid. D-Ornithine + 2-Oxo acid <=> 5-Amino-2-oxopentanoic acid + D-Amino acid (R02459, EC 2.6.1.21). Catalysed by D-alanine transaminase: dat (GM418_30855).
D-Arginine <=> 5-Guanidino-2-oxopentanoate. D-Arginine + 2-Oxo acid <=> 5-Guanidino-2-oxopentanoate + D-Amino acid (R02924, EC 2.6.1.21). Catalysed by D-alanine transaminase: dat.
L-Alanine <=> D-Alanine (R00401, EC 5.1.1.1). Catalysed by Alr-MurF fusion protein: GM418_16180.
D-Alanine <=> Pyruvate. D-Alanine + 2-Oxoglutarate <=> Pyruvate + D-Glutamate (R01148, EC 2.6.1.21). Catalysed by D-alanine transaminase: dat.
D-Alanine => D-Alanyl-D-alanine. ATP + 2 D-Alanine <=> ADP + Orthophosphate + D-Alanyl-D-alanine (R01150, EC 6.3.2.4). Catalysed by D-alanine-D-alanine ligase: GM418_25255.
D-Alanine <=> Pyruvate. D-Amino acid + Pyruvate <=> 2-Oxo acid + D-Alanine (R01344, EC 2.6.1.21). Catalysed by D-alanine transaminase: dat.
L-Aspartate <=> D-Aspartate (R00491, EC 5.1.1.13). Catalysed by aspartate racemase: GM418_04305.
D-Glutamate => UDP-N-acetylmuramoyl-L-alanyl-D-glutamate. ATP + UDP-N-acetylmuramoyl-L-alanine + D-Glutamate <=> ADP + Orthophosphate + UDP-N-acetylmuramoyl-L-alanyl-D-glutamate (R02783, EC 6.3.2.9). Catalysed by UDP-N-acetylmuramoylalanine--D-glutamate ligase: murD (GM418_06800).
N-Acetyl-D-glutamate <=> N-Acetyl-L-glutamate (R13097, EC 5.1.1.25). Catalysed by L-Ala-D/L-Glu epimerase / N-acetyl-D-glutamate racemase: GM418_26900.
L-Glutamate <=> D-Glutamate (R00260, EC 5.1.1.3). Catalysed by glutamate racemase: murI (GM418_18025).
D-Phenylalanine => Phenylpyruvate. D-Phenylalanine + H2O + Quinone <=> Phenylpyruvate + Ammonia + Hydroquinone (R01374, EC 1.4.5.1). Catalysed by D-amino-acid dehydrogenase: GM418_07480.
D-Phenylalanine <=> Phenylpyruvate. D-Phenylalanine + 2-Oxoglutarate <=> Phenylpyruvate + D-Glutamate (R01582, EC 2.6.1.21). Catalysed by D-alanine transaminase: dat.
LL-2,6-Diaminoheptanedioate <=> meso-2,6-Diaminoheptanedioate (R02735, EC 5.1.1.7). Catalysed by diaminopimelate epimerase: GM418_09535.
meso-2,6-Diaminoheptanedioate => L-Lysine. meso-2,6-Diaminoheptanedioate <=> L-Lysine + CO2 (R00451, EC 4.1.1.20). Catalysed by diaminopimelate decarboxylase: lysA (GM418_09540), GM418_12155.
D-Lysine => 6-Amino-2-oxohexanoate. D-Lysine + 2-Oxo acid <=> 6-Amino-2-oxohexanoate + D-Amino acid (R02851, EC 2.6.1.21). Catalysed by D-alanine transaminase: dat.

Compounds on the reference map, across all species
Pyruvate; L-Glutamate; 2-Oxoglutarate; Oxaloacetate; Glycine; L-Alanine; L-Lysine; L-Aspartate; L-Arginine; L-Glutamine; L-Serine; L-Methionine; L-Ornithine; L-Phenylalanine; Acetaldehyde; L-Cysteine; D-Alanine; Putrescine; L-Histidine; L-Proline; Phenylpyruvate; L-Threonine; D-Glutamate; D-Aspartate; 5-Aminopentanoate; 2,5-Dioxopentanoate; D-Ornithine; N-Acetyl-L-glutamate; LL-2,6-Diaminoheptanedioate; meso-2,6-Diaminoheptanedioate; UDP-N-acetylmuramoyl-L-alanyl-D-glutamate; D-Lysine; D-Serine; D-Proline; D-Arginine; D-Cysteine; D-Glutamine; D-Threonine; D-Methionine; D-Alanyl-D-alanine; 5-Amino-2-oxopentanoic acid; Hydroxyproline; 4-Methylthio-2-oxobutanoic acid; Bacitracin; Cadaverine; D-Lombricine; 5-Oxo-D-proline; D-Phenylalanine; N-Phospho-D-lombricine; 6-Amino-2-oxohexanoate; 2-Amino-4-oxopentanoic acid; cis-4-Hydroxy-D-proline; 1-Pyrroline-2-carboxylate; 5-Guanidino-2-oxopentanoate; 5-D-Glutamyl-D-glutamyl-peptide; (2R,4S)-2,4-Diaminopentanoate; O-D-Alanyl-poly(ribitol phosphate); 1-Pyrroline-4-hydroxy-2-carboxylate; D-Alanyl-alanyl-poly(glycerolphosphate); (2R,5S)-2,5-Diaminohexanoate; N-Acetyl-D-phenylalanine; 2-Amino-5-oxohexanoate; Linatine; 2-Oxo-4-hydroxy-5-aminovalerate; Pyrrole-2-carboxylate; D-Histidine; Staphylopine; (2S)-2-Amino-4-{[(1R)-1-carboxy-2-(1H-imidazol-4-yl)ethyl]amino}butanoate; N-Acetyl-D-glutamate

Related pathways
Glycolysis / Gluconeogenesis; Citrate cycle (TCA cycle); Alanine, aspartate and glutamate metabolism; Glycine, serine and threonine metabolism; Cysteine and methionine metabolism; Lysine biosynthesis; Lysine degradation; Arginine and proline metabolism; Histidine metabolism; Phenylalanine metabolism; Peptidoglycan biosynthesis; Pyruvate metabolism
